Exopolysaccharide biosynthesis - Mariniflexile litorale
KEGG pathway mlil00543
Organism: Mariniflexile litorale (Prokaryotes > Bacteria > Bacteroidota > Mariniflexile)
The steps and any description are KEGG's general ones. This genome's genes are matched to them by orthology.
Only part of this genome's gene assignments is listed here.
Class: Metabolism > Glycan biosynthesis and metabolism

[Genes]
epsC (QLS71_004515): (GenBank) serine O-acetyltransferase EpsC [K00640; EC 2.3.1.30]
QLS71_016835: MBOAT family O-acyltransferase [K19294]
